NCAPH: predicted functional interactions
Reactome functional interaction network. Organism: Homo sapiens.

NCAPH has a predicted functional interaction (classifier score) with ANLN (0.97), ASPM (0.90), AURKA (0.96), BIRC5 (0.97), BUB1 (0.96), BUB1B (0.95), CCNA2 (0.97), CCNF (0.95), CDC20 (0.97), CDC25A (0.95), CDC25C (0.97), CDC6 (0.97), CDC7 (0.94), CDCA2 (0.98), CDCA3 (0.94), CDCA5 (0.98), CDCA8 (0.96), CDT1 (0.90), CENPA (0.98), CENPE (0.95), CENPF (0.98), CENPW (0.90), CEP55 (0.96), ECT2 (0.97), ERCC6L (0.97), FAM83D (0.89), FBXO5 (0.96), H1-2 (0.89), H1-5 (0.89), HELLS (0.91), HSF1 (0.89), INCENP (0.91), KIF11 (0.96), KIF14 (0.98), KIF18B (0.98), KIF20B (0.95), KIF23 (0.94), KIF2C (0.97), KIFC1 (0.98), KNL1 (0.95), KNSTRN (0.95), KPNA2 (0.89), LMNB1 (0.88), MAD2L1 (0.97), MCM4 (0.90), NCAPD3 (0.94), NCAPG2 (0.96), NDC80 (0.97), NEK2 (0.97), NUF2 (0.95), NUSAP1 (0.96), OIP5 (0.93), PLK1 (0.98), PRC1 (0.97), PTTG1 (0.95), RACGAP1 (0.95), RPS3 (0.89), SGO1 (0.96), SGO2 (0.95), SKA1 (0.98), SKA3 (0.95), SPAG5 (0.96), SPC24 (0.90), SPC25 (0.96), SPDL1 (0.92), TACC3 (0.94), TIMELESS (0.96), TIPIN (0.88), TOP2A (0.97), TPX2 (0.96), TUBA1B (0.92), UBE2C (0.97), VRK1 (0.92), ZWILCH (0.95), ZWINT (0.97).